Organism: Lolium perenne
Source: MapMan bin assignment (PLAZA 5.0)

Genes assigned to this bin (2):
- V3.Lp_chr1_0G6766
- V3.Lp_chr2_0G8522

MapMan bin: Protein biosynthesis > ribosome biogenesis > large ribosomal subunit (LSU) > LSU proteome > component RPL15
Identifier: 17.1.2.1.16
Parent bin: Protein biosynthesis > ribosome biogenesis > large ribosomal subunit (LSU) > LSU proteome
